EMBL GEMs Chitinophaga pinensis DSM 2588: Transport, Outer Membrane Porin
Organism: Chitinophaga pinensis DSM 2588
71 reactions and 5 genes.
The model file names no subsystems; reactions are grouped by the subsystem or pathway that their identifiers have in BiGG, VMH, KEGG or MetaCyc, so a group may be only a fragment of its pathway.

reaction | equation | compartment | EC | gene rule | PMID
3 hydroxyphenylacetic acid transport via diffusion extracellular to periplasm | 3 Hydroxyphenylacetic acid [extracellular space] ⇌ 3 Hydroxyphenylacetic acid [periplasm] | several | - | WP_012788937.1 | -
5-Dehydro-D-gluconate transport via diffusion (extracellular to periplasm) | 5-Dehydro-D-gluconate [extracellular space] ⇌ 5-Dehydro-D-gluconate [periplasm] | several | - | - | -
Acetate transport via diffusion (extracellular to periplasm) | Acetate [extracellular space] ⇌ Acetate [periplasm] | several | - | WP_044220389.1 or WP_083781119.1 | -
Alpha-ketoglutarate transport via diffusion (extracellular to periplasm) | 2-Oxoglutarate [extracellular space] ⇌ 2-Oxoglutarate [periplasm] | several | - | - | -
L-arabinose transport via diffusion (extracellular to periplasm) | L-Arabinose [extracellular space] ⇌ L-Arabinose [periplasm] | several | - | - | -
L-asparagine transport via diffusion (extracellular to periplasm) | L-Asparagine [extracellular space] ⇌ L-Asparagine [periplasm] | several | - | - | -
Arsenite transport via diffusion (extracellular to periplasm) | Arsenite [extracellular space] ⇌ Arsenite [periplasm] | several | - | - | -
L-aspartate transport via diffusion (extracellular to periplasm) | L-Aspartate [extracellular space] ⇌ L-Aspartate [periplasm] | several | - | - | -
Butyrate transport via diffusion (extracellular to periplasm) | Butyrate (n-C4:0) [extracellular space] ⇌ Butyrate (n-C4:0) [periplasm] | several | - | WP_044220389.1 or WP_083781119.1 | -
Calcium (Ca+2) transport via diffusion (extracellular to periplasm) | Calcium [extracellular space] ⇌ Calcium [periplasm] | several | 3.6.3.8 | WP_044220389.1 or WP_083781119.1 | -
Cadmium (Cd+2) transport via diffusion (extracellular to periplasm) | Cadmium [extracellular space] ⇌ Cadmium [periplasm] | several | - | WP_044220389.1 or WP_083781119.1 | -
Cellobiose transport transport via diffusion extracellular to periplasm | Cellobiose [extracellular space] ⇌ Cellobiose [periplasm] | several | - | WP_012788937.1 | -
Cellobiose transport via permease | Cellobiose [periplasm] → Cellobiose [cytosol] | several | - | - | -
Chloride (Cl-1) transport via diffusion (extracellular to periplasm) | Chloride [extracellular space] ⇌ Chloride [periplasm] | several | - | WP_044220389.1 or WP_083781119.1 | -
CO2 transport via diffusion (extracellular to periplasm) | CO2 [extracellular space] ⇌ CO2 [periplasm] | several | - | WP_044220389.1 or WP_083781119.1 | -
Cobalt (Co+2) transport via diffusion (extracellular to periplasm) | Co2+ [extracellular space] ⇌ Co2+ [periplasm] | several | - | WP_044220389.1 or WP_083781119.1 | -
L-carnitine transport via diffusion (extracellular to periplasm) | L-Carnitine [extracellular space] ⇌ L-Carnitine [periplasm] | several | - | - | -
Copper (Cu+2) transport via diffusion (extracellular to periplasm) | Cu2+ [extracellular space] ⇌ Cu2+ [periplasm] | several | - | WP_044220389.1 or WP_083781119.1 | -
Copper (Cu+1) transport via diffusion (extracellular to periplasm) | Cu+ [extracellular space] ⇌ Cu+ [periplasm] | several | - | WP_044220389.1 or WP_083781119.1 | -
D-Alanine transport via diffusion (extracellular to periplasm) | D-Alanine [extracellular space] ⇌ D-Alanine [periplasm] | several | - | - | -
D-arabinose transport via diffusion (extracellular to periplasm) | D Arabinose [extracellular space] ⇌ D Arabinose [periplasm] | several | - | WP_012788937.1 | -
Ethanol transport via diffusion (extracellular to periplasm) | Ethanol [extracellular space] ⇌ Ethanol [periplasm] | several | - | WP_044220389.1 or WP_083781119.1 | -
Iron (II) transport via diffusion (extracellular to periplasm) | Fe2+ [extracellular space] ⇌ Fe2+ [periplasm] | several | - | WP_044220389.1 or WP_083781119.1 | -
Iron (III) transport via diffusion (extracellular to periplasm) | Fe3+ [extracellular space] ⇌ Fe3+ [periplasm] | several | - | WP_044220389.1 or WP_083781119.1 | -
Formate transport via diffusion (extracellular to periplasm) | Formate [extracellular space] ⇌ Formate [periplasm] | several | - | WP_044220389.1 or WP_083781119.1 | -
L-fucose transport via diffusion (extracellular to periplasm) | L-Fucose [extracellular space] ⇌ L-Fucose [periplasm] | several | - | - | -
Fumarate transport via diffusion (extracellular to periplasm) | Fumarate [extracellular space] ⇌ Fumarate [periplasm] | several | - | - | -
D-glucose 1-phosphate transport via diffusion | D-Glucose 1-phosphate [extracellular space] ⇌ D-Glucose 1-phosphate [periplasm] | several | - | - | -
D-galactose 1-phosphate transport via diffusion (extracellular to periplasm) | Alpha-D-Galactose 1-phosphate [extracellular space] ⇌ Alpha-D-Galactose 1-phosphate [periplasm] | several | - | - | -
D-galacturonate transport via diffusion (extracellular to periplasm) | D-Galacturonate [extracellular space] ⇌ D-Galacturonate [periplasm] | several | - | WP_044220389.1 or WP_083781119.1 | -
D-glucuronat transport via diffusion (extracellular to periplasm) | D-Glucuronate [extracellular space] ⇌ D-Glucuronate [periplasm] | several | - | WP_044220389.1 or WP_083781119.1 | -
L-glutamine transport via diffusion (extracellular to periplasm) | L-Glutamine [extracellular space] ⇌ L-Glutamine [periplasm] | several | - | - | -
Glycerol-3-phosphate transport via diffusion (extracellular to periplasm) | Glycerol 3-phosphate [extracellular space] ⇌ Glycerol 3-phosphate [periplasm] | several | - | - | -
Glycerol transport via diffusion (extracellular to periplasm) | Glycerol [extracellular space] ⇌ Glycerol [periplasm] | several | - | WP_044220389.1 or WP_083781119.1 | -
Glutathione transport via diffusion (extracellular to periplasm) | Reduced glutathione [extracellular space] ⇌ Reduced glutathione [periplasm] | several | - | - | -
H2O transport via diffusion (extracellular to periplasm) | H2O [extracellular space] ⇌ H2O [periplasm] | several | - | WP_012788221.1 or WP_012792871.1 or WP_044220389.1 or WP_083781119.1 (can also be spontaneous) | -
H2s transport via diffusion (extracellular to periplasm) | Hydrogen sulfide [extracellular space] ⇌ Hydrogen sulfide [periplasm] | several | - | - | -
Hydrogen transport via diffusion (extracellular to periplasm) | H2 [extracellular space] ⇌ H2 [periplasm] | several | - | WP_044220389.1 or WP_083781119.1 | -
Proton transport via diffusion (extracellular to periplasm) | H+ [extracellular space] ⇌ H+ [periplasm] | several | - | WP_044220389.1 or WP_083781119.1 | -
Hypoxanthine transport via diffusion (extracellular to periplasm) | Hypoxanthine [extracellular space] ⇌ Hypoxanthine [periplasm] | several | - | WP_044220389.1 or WP_083781119.1 | -
L-idonate transport via diffusion (extracellular to periplasm) | L-Idonate [extracellular space] ⇌ L-Idonate [periplasm] | several | - | - | -
L-isoleucine transport via diffusion (extracellular to periplasm) | L-Isoleucine [extracellular space] ⇌ L-Isoleucine [periplasm] | several | - | WP_044220389.1 or WP_083781119.1 | -
Inositol transport via diffusion (extracellular to periplasm) | Myo-Inositol [extracellular space] ⇌ Myo-Inositol [periplasm] | several | - | - | -
Potassium transport via diffusion (extracellular to periplasm) | Potassium [extracellular space] ⇌ Potassium [periplasm] | several | - | WP_044220389.1 or WP_083781119.1 | -
L-leucine transport via diffusion (extracellular to periplasm) | L-Leucine [extracellular space] ⇌ L-Leucine [periplasm] | several | - | WP_044220389.1 or WP_083781119.1 | -
L-Lyxose transport via diffusion (extracellular to periplasm) | L-Lyxose [extracellular space] ⇌ L-Lyxose [periplasm] | several | - | - | -
Melibiose transport via diffusion (extracellular to periplasm) | Melibiose [extracellular space] ⇌ Melibiose [periplasm] | several | - | - | -
Methanol transport via diffusion (extracellular to periplasm) | Methanol [extracellular space] ⇌ Methanol [periplasm] | several | - | WP_044220389.1 or WP_083781119.1 | -
Magnesium (Mg+2) transport via diffusion (extracellular to periplasm) | Magnesium [extracellular space] ⇌ Magnesium [periplasm] | several | - | WP_044220389.1 or WP_083781119.1 | -
Nitrious oxide transport via diffusion (extracellular to periplasm) | Nitrous oxide [extracellular space] ⇌ Nitrous oxide [periplasm] | several | - | - | -
Sodium transport via diffusion (extracellular to periplasm) | Sodium [extracellular space] ⇌ Sodium [periplasm] | several | - | WP_044220389.1 or WP_083781119.1 | -
Ammonia transport via diffusion (extracellular to periplasm) | Ammonium [extracellular space] ⇌ Ammonium [periplasm] | several | - | WP_044220389.1 or WP_083781119.1 (can also be spontaneous) | -
Nickel transport via diffusion (extracellular to periplasm) | Nickel [extracellular space] ⇌ Nickel [periplasm] | several | - | WP_044220389.1 or WP_083781119.1 | -
Nitrite transport via diffusion (extracellular to periplasm) | Nitrite [extracellular space] ⇌ Nitrite [periplasm] | several | - | WP_044220389.1 or WP_083781119.1 | -
Nitrate transport via diffusion (extracellular to periplasm) | Nitrate [extracellular space] ⇌ Nitrate [periplasm] | several | - | WP_044220389.1 or WP_083781119.1 | -
Oxaloacetate transport via diffusion extracellular to periplasm | Oxaloacetate [extracellular space] ⇌ Oxaloacetate [periplasm] | several | 5.3.2.2 | - | -
Orotate transport via diffusion (extracellular to periplasm) | Orotate [extracellular space] ⇌ Orotate [periplasm] | several | - | - | -
L-phenylalanine transport via diffusion (extracellular to periplasm) | L-Phenylalanine [extracellular space] ⇌ L-Phenylalanine [periplasm] | several | - | - | -
Phosphate transport via diffusion (extracellular to periplasm) | Phosphate [extracellular space] ⇌ Phosphate [periplasm] | several | - | WP_044220389.1 or WP_083781119.1 | -
Propionate transport via diffusion | Propionate (n-C3:0) [extracellular space] ⇌ Propionate (n-C3:0) [periplasm] | several | - | WP_044220389.1 or WP_083781119.1 | -
Pyruvate transport via diffusion (extracellular to periplasm) | Pyruvate [extracellular space] ⇌ Pyruvate [periplasm] | several | - | WP_044220389.1 or WP_083781119.1 | -
Raffinose transport transport via diffusion extracellular to periplasm | Raffinose [extracellular space] ⇌ Raffinose [periplasm] | several | - | WP_012788937.1 | -
L-rhamnose transport via diffusion (extracellular to periplasm) | L-Rhamnose [extracellular space] ⇌ L-Rhamnose [periplasm] | several | - | - | -
Shikimate transport via diffusion (extracellular to periplasm) | Shikimate [extracellular space] ⇌ Shikimate [periplasm] | several | - | - | -
Sulfite transport via diffusion (extracellular to periplasm) | Sulfite [extracellular space] ⇌ Sulfite [periplasm] | several | - | WP_044220389.1 or WP_083781119.1 | -
Sulfate transport via diffusion (extracellular to periplasm) | Sulfate [extracellular space] ⇌ Sulfate [periplasm] | several | - | WP_044220389.1 or WP_083781119.1 | -
Taurine transport via diffusion (extracellular to periplasm) | Taurine [extracellular space] ⇌ Taurine [periplasm] | several | - | WP_044220389.1 or WP_083781119.1 | -
Trehalose transport via diffusion (extracellular to periplasm) | Trehalose [extracellular space] ⇌ Trehalose [periplasm] | several | - | - | -
Thiosulfate transport via diffusion (extracellular to periplasm) | Thiosulfate [extracellular space] ⇌ Thiosulfate [periplasm] | several | - | WP_044220389.1 or WP_083781119.1 | -
D-xylose transport via diffusion (extracellular to periplasm) | D-Xylose [extracellular space] ⇌ D-Xylose [periplasm] | several | - | - | -
Zinc (Zn+2) transport via diffusion (extracellular to periplasm) | Zinc [extracellular space] ⇌ Zinc [periplasm] | several | - | WP_044220389.1 or WP_083781119.1 | -